A KEGG organism pathway
Organism: Achromobacter xylosoxidans A8 (Prokaryotes > Bacteria > Betaproteobacteria > Achromobacter)
Derived from the reference map by orthology, which does not show that the pathway is active here.

Reaction sequence 1 (genes listed for only part of it):
1) D-Erythrose 4-phosphate <=> 4-Phospho-D-erythronate. Reaction R01825. No gene is listed for this step.
2) 4-Phospho-D-erythronate <=> 2-Oxo-3-hydroxy-4-phosphobutanoate. Reaction R04210. No gene is listed for this step.
3) 2-Oxo-3-hydroxy-4-phosphobutanoate <=> O-Phospho-4-hydroxy-L-threonine. O-Phospho-4-hydroxy-L-threonine + 2-Oxoglutarate <=> 2-Oxo-3-hydroxy-4-phosphobutanoate + L-Glutamate (R05085, EC 2.6.1.52). Catalysed by phosphoserine aminotransferase: serC1 (AXYL_01711), serC2 (AXYL_05762).
4) O-Phospho-4-hydroxy-L-threonine => 2-Amino-3-oxo-4-phosphonooxybutyrate. O-Phospho-4-hydroxy-L-threonine + NAD+ <=> 2-Amino-3-oxo-4-phosphonooxybutyrate + NADH + H+ (R05681, EC 1.1.1.262). Catalysed by 4-hydroxythreonine-4-phosphate dehydrogenase: pdxA1 (AXYL_01844), AXYL_04353.
5) 2-Amino-3-oxo-4-phosphonooxybutyrate => 3-Amino-2-oxopropyl phosphate. 2-Amino-3-oxo-4-phosphonooxybutyrate <=> 3-Amino-2-oxopropyl phosphate + CO2 (R07406, EC 1.1.1.262). Catalysed by 4-hydroxythreonine-4-phosphate dehydrogenase: pdxA1, AXYL_04353.
6) 3-Amino-2-oxopropyl phosphate => Pyridoxine phosphate. 3-Amino-2-oxopropyl phosphate + 1-Deoxy-D-xylulose 5-phosphate <=> Pyridoxine phosphate + Orthophosphate + 2 H2O (R05838, EC 2.6.99.2). Catalysed by pyridoxine 5-phosphate synthase: pdxJ (AXYL_04380).
7) Pyridoxine phosphate => Pyridoxal phosphate. Pyridoxine phosphate + Oxygen <=> Hydrogen peroxide + Pyridoxal phosphate (R00278, EC 1.4.3.5). Catalysed by pyridoxamine 5'-phosphate oxidase: pdxH (AXYL_00926).

Further reactions:
- O-Phospho-4-hydroxy-L-threonine => 4-Hydroxy-L-threonine. O-Phospho-4-hydroxy-L-threonine + H2O <=> 4-Hydroxy-L-threonine + Orthophosphate (R05086, EC 4.2.3.1). Catalysed by threonine synthase: AXYL_01561, thrC (AXYL_01902).
- Pyridoxal => Pyridoxal phosphate. ATP + Pyridoxal <=> ADP + Pyridoxal phosphate (R00174, EC 2.7.1.35). Catalysed by pyridoxine kinase: AXYL_04730.
- Pyridoxine <=> Pyridoxal. Pyridoxine + Oxygen <=> Pyridoxal + Hydrogen peroxide (R01711, EC 1.4.3.5). Catalysed by pyridoxamine 5'-phosphate oxidase: pdxH.
- Pyridoxine => Pyridoxine phosphate. ATP + Pyridoxine <=> ADP + Pyridoxine phosphate (R01909, EC 2.7.1.35). Catalysed by pyridoxine kinase: AXYL_04730.
- Pyridoxamine phosphate => Pyridoxal phosphate. Pyridoxamine phosphate + H2O + Oxygen <=> Pyridoxal phosphate + Ammonia + Hydrogen peroxide (R00277, EC 1.4.3.5). Catalysed by pyridoxamine 5'-phosphate oxidase: pdxH.
- Pyridoxamine <=> Pyridoxal. Pyridoxamine + H2O + Oxygen <=> Pyridoxal + Ammonia + Hydrogen peroxide (R01710, EC 1.4.3.5). Catalysed by pyridoxamine 5'-phosphate oxidase: pdxH.
- Pyridoxamine => Pyridoxamine phosphate. ATP + Pyridoxamine <=> ADP + Pyridoxamine phosphate (R02493, EC 2.7.1.35). Catalysed by pyridoxine kinase: AXYL_04730.

Name of this pathway: Vitamin B6 metabolism - Achromobacter xylosoxidans A8
KEGG pathway axy00750
Class: Metabolism > Metabolism of cofactors and vitamins
